One subsystem of Path2Models BMID000000141771, a genome-scale metabolic model of Ashbya gossypii (strain ATCC 10895 / CBS 109.51 / FGSC 9923 / NRRL Y-1056): 11 reactions and 7 genes.
The model assigns no subsystems; reactions are grouped by the KEGG pathway of their KEGG reaction, so a group may be only a fragment of its pathway. Arrows are two-way because the pipeline did not curate directions.

reaction | equation | compartment | EC | gene rule | PMID
R04360 | H(+) + NADPH + O-alkylglycerone phosphate <-> NADP(+) + 1-alkyl-sn-glycerol 3-phosphate | intracellular | 1.1.1.101 | AYR1 | -
1-Alkyl-2-acetyl-sn-glycero-3-phosphocholine acetohydrolase | H(+) + 1-alkyl-sn-glycero-3-phosphocholine + acetate <-> 1-alkyl-2-acetyl-sn-glycero-3-phosphocholine + H2O | intracellular | 3.1.1.47 | PAC1 or ALE1 | -
CDP-choline:1-alkyl-2-acetylglycerol cholinephosphotransferase | H(+) + 1-alkyl-2-acetyl-sn-glycero-3-phosphocholine + CMP <-> 1-alkyl-2-acetyl-sn-glycerol + CDP-choline(1-) | intracellular | 2.7.8.2 | CPT1 | -
R07389 | 2-acyl-1-alkyl-sn-glycero-3-phosphocholine + CMP <-> CDP-choline(1-) + 1-alkyl-2-acyl-sn-glycerol | intracellular | 2.7.8.2 | CPT1 | -
1-Alkyl-2-acyl-sn-glycero-3-phosphate phosphohydrolase | H2O + 2-Acyl-1-alkyl-sn-glycero-3-phosphate <-> 2 H(+) + phosphate + 1-alkyl-2-acyl-sn-glycerol | intracellular | 3.1.3.4 | PAH1 | -
Acetyl-CoA:1-alkyl-sn-glycero-3-phosphocholine 2-O-acetyltransferase | 1-alkyl-sn-glycero-3-phosphocholine + acetyl-CoA(4-) <-> CoA + 1-alkyl-2-acetyl-sn-glycero-3-phosphocholine | intracellular | 2.3.1.67 | ALE1 or PAC1 | -
Plasmanylcholine 2-acylhydrolase | 1-alkyl-sn-glycero-3-phosphocholine + fatty acid anion <-> 2-acyl-1-alkyl-sn-glycero-3-phosphocholine + H2O | intracellular | 3.1.1.4 | TGL4 | -
Acyl-CoA:1-alkyl-sn-glycero-3-phosphocholine O-acyltransferase | 1-alkyl-sn-glycero-3-phosphocholine + acyl-CoA <-> CoA + 2-acyl-1-alkyl-sn-glycero-3-phosphocholine | intracellular | 2.3.1.23, 2.3.1.63 | TGL4 | -
Plasmenylethanolamine 2-acylhydrolase | 1-(alk-1-enyl)-sn-glycero-3-phosphoethanolamine + fatty acid anion <-> 1-(alk-1-enyl)-2-acyl-sn-glycero-3-phosphoethanolamine + H2O | intracellular | 3.1.1.4 | TGL4 | -
R07385 | H(+) + 1-(alk-1-enyl)-2-acyl-sn-glycero-3-phosphoethanolamine + H2O <-> ethanolamine + 2-Acyl-1-(1-alkenyl)-sn-glycero-3-phosphate | intracellular | 3.1.4.4 | SPO14 | -
Acyl-CoA:1-alkenylglycerophosphoethanolamine O-acyltransferase | CoA + 1-(alk-1-enyl)-2-acyl-sn-glycero-3-phosphoethanolamine <-> acyl-CoA + 1-(alk-1-enyl)-sn-glycero-3-phosphoethanolamine | intracellular | 2.3.1.121 | TGL4 | -

Subsystem: Ether lipid metabolism